# Lysine degradation - Luteimonas fraxinea
KEGG pathway lfx00310
Organism: Luteimonas fraxinea (Prokaryotes > Bacteria > other Gammaproteobacteria > Luteimonas)
Genes are placed on KEGG's reference pathway by orthology. The organism may not use every step.
Class: Metabolism > Amino acid metabolism

Reactions:
Glutaryl-CoA => Crotonoyl-CoA. Glutaryl-CoA + Electron-transferring flavoprotein <=> Crotonoyl-CoA + Reduced electron-transferring flavoprotein + CO2 (R02488, EC 1.3.8.6). Catalysed by glutaryl-CoA dehydrogenase: LU699_16245.
Crotonoyl-CoA => (S)-3-Hydroxybutanoyl-CoA. (S)-3-Hydroxybutanoyl-CoA <=> Crotonoyl-CoA + H2O (R03026, EC 4.2.1.17). Catalysed by 3-hydroxyacyl-CoA dehydrogenase / enoyl-CoA hydratase / 3-hydroxybutyryl-CoA epimerase: LU699_00705.
(S)-3-Hydroxybutanoyl-CoA <=> Acetoacetyl-CoA. (S)-3-Hydroxybutanoyl-CoA + NAD+ <=> Acetoacetyl-CoA + NADH + H+ (R01975, EC 1.1.1.35). Catalysed by 3-hydroxyacyl-CoA dehydrogenase / enoyl-CoA hydratase / 3-hydroxybutyryl-CoA epimerase: LU699_00705.
Acetoacetyl-CoA => Acetyl-CoA. 2 Acetyl-CoA <=> CoA + Acetoacetyl-CoA (R00238, EC 2.3.1.9). Catalysed by acetyl-CoA C-acetyltransferase: LU699_07800, LU699_16510.
L-2-Aminoadipate 6-semialdehyde <=> L-2-Aminoadipate (R13037). Catalysed by L-aminoadipate-semialdehyde dehydrogenase: LU699_16345.
2-Oxoadipate => (R)-2-Hydroxyglutarate. 2-Oxoadipate + Oxygen <=> (R)-2-Hydroxyglutarate + CO2 (R13011, EC 1.13.11.93). Catalysed by 2-oxoadipate dioxygenase/decarboxylase: LU699_05530.
[Dihydrolipoyllysine-residue succinyltransferase] S-glutaryldihydrolipoyllysine => Glutaryl-CoA. Glutaryl-CoA + Enzyme N6-(dihydrolipoyl)lysine <=> CoA + [Dihydrolipoyllysine-residue succinyltransferase] S-glutaryldihydrolipoyllysine (R02571, EC 2.3.1.61). Catalysed by 2-oxoglutarate dehydrogenase E2 component (dihydrolipoamide succinyltransferase): sucB (LU699_00975).
Enzyme N6-(dihydrolipoyl)lysine => Enzyme N6-(lipoyl)lysine. Enzyme N6-(dihydrolipoyl)lysine + NAD+ <=> Enzyme N6-(lipoyl)lysine + NADH + H+ (R07618, EC 1.8.1.4). Catalysed by dihydrolipoyl dehydrogenase: lpdA (LU699_00980), lpdA (LU699_11215), lpdA (LU699_17770).
4-Trimethylammoniobutanal => 4-Trimethylammoniobutanoate. 4-Trimethylammoniobutanal + NAD+ + H2O <=> 4-Trimethylammoniobutanoate + NADH + H+ (R03283, EC 1.2.1.3). Catalysed by aldehyde dehydrogenase (NAD+): LU699_07600.
